MapMan bin: Chromatin organisation > nucleosome remodeling > SWR1 chromatin remodeling complex > component SWC6
Species: Panicum hallii
Database: MapMan bin assignment (PLAZA 5.0)
Identifier: 12.4.4.3
Parent bin: Chromatin organisation > nucleosome remodeling > SWR1 chromatin remodeling complex

Genes assigned to this bin (1):
- Pahal.9G590100
